MapMan bin: Photosynthesis > photophosphorylation > photosystem II > PS-II complex > component PsbZ
Species: Capsicum annuum
Database: MapMan bin assignment (PLAZA 5.0)
Identifier: 1.1.1.2.14
Parent bin: Photosynthesis > photophosphorylation > photosystem II > PS-II complex

Genes assigned to this bin (2):
- CAN.G201.1
- CAN.G679.8
